Molybdopterin biosynthesis in Acidimicrobium ferrooxidans DSM 10331

Genome GCF_000023265.1 (Actinomycetota); 8 of 12 orthologous groups present.

- ModA, ABC-type molybdate transport system, periplasmic component (COG0725): AFER_RS10000 (WP_041661833.1, 328 aa)
- MoaA, GTP 3',8-cyclase MoaA (COG2896; EC 4.1.99.22): AFER_RS09570 (WP_015799244.1, 335 aa)
- MoaC, Molybdenum cofactor biosynthesis enzyme MoaC (COG0315; EC 4.6.1.17): AFER_RS09575 (WP_015799245.1, 163 aa)
- MoaE, Molybdopterin synthase catalytic subunit MoaE (COG0314; EC 2.8.1.12): AFER_RS09740 (WP_049755480.1, 165 aa)
- MoaD, Molybdopterin synthase sulfur carrier subunit MoaD (COG1977; EC 2.8.1.12): AFER_RS12180 (WP_015797653.1, 83 aa)
- ThiF, Molybdopterin biosynthesis adenylyltransferase (COG0476; EC 2.7.7.80): AFER_RS03745 (WP_015798167.1, 388 aa)
- MoeA, Molybdopterin Mo-transferase (COG0303; EC 2.10.1.1): AFER_RS02495 (WP_015797952.1, 417 aa)
- MoaB, Molybdopterin adenylyltransferase MoaB/MogA (COG0521; EC 2.7.7.75): AFER_RS08735 (WP_015799081.1, 163 aa)
Not found in this genome: ModB (COG4149), ModC (COG4148), MobA (COG0746), MobB (COG1763)
